# Protein homeostasis > protein quality control > plastidial Hsp70 chaperone system > chaperone (cpHsc70)

Organism: Coffea canephora
Source: MapMan bin assignment (PLAZA 5.0)

Genes assigned to this bin (2):
- Cc02_g23260
- Cc10_g11150

Identifier: 19.1.4.1
Parent bin: Protein homeostasis > protein quality control > plastidial Hsp70 chaperone system
